MapMan bin: Protein biosynthesis > ribosome biogenesis > large ribosomal subunit (LSU) > LSU processome > 60S ribosomal subunit cytoplasmic maturation > maturation factor (GDP1)
Species: Amborella trichopoda
Database: MapMan bin assignment (PLAZA 5.0)
Identifier: 17.1.2.2.3.7
Parent bin: Protein biosynthesis > ribosome biogenesis > large ribosomal subunit (LSU) > LSU processome > 60S ribosomal subunit cytoplasmic maturation

Genes assigned to this bin (2):
- ATR0661G444
- ATR0661G541
